A KEGG organism pathway
Organism: Algoriphagus sanaruensis (Prokaryotes > Bacteria > Bacteroidota > Algoriphagus)
Projected from a reference pathway through KEGG orthologs, so not all of it need apply to this organism.

Reactions:
  L-Aspartate => 4-Phospho-L-aspartate. ATP + L-Aspartate <=> ADP + 4-Phospho-L-aspartate (R00480, EC 2.7.2.4). Catalysed by aspartate kinase: AO498_00910, AO498_04165; bifunctional aspartokinase / homoserine dehydrogenase 1: AO498_00960.
  Sulfate => Adenylyl sulfate. ATP + Sulfate <=> Diphosphate + Adenylyl sulfate (R00529, EC 2.7.7.4). Catalysed by sulfate adenylyltransferase subunit 1: AO498_01255; sulfate adenylyltransferase subunit 2: AO498_01260.
  Pyruvate + L-Aspartate 4-semialdehyde => (2S,4S)-4-Hydroxy-2,3,4,5-tetrahydrodipicolinate. L-Aspartate 4-semialdehyde + Pyruvate <=> (2S,4S)-4-Hydroxy-2,3,4,5-tetrahydrodipicolinate + H2O (R10147, EC 4.3.3.7). Catalysed by 4-hydroxy-tetrahydrodipicolinate synthase: AO498_07375.
  (2S,4S)-4-Hydroxy-2,3,4,5-tetrahydrodipicolinate => 2,3,4,5-Tetrahydrodipicolinate. 2,3,4,5-Tetrahydrodipicolinate + NAD+ + H2O <=> (2S,4S)-4-Hydroxy-2,3,4,5-tetrahydrodipicolinate + NADH + H+ (R04198, EC 1.17.1.8). Catalysed by 4-hydroxy-tetrahydrodipicolinate reductase: AO498_06625.
  (2S,4S)-4-Hydroxy-2,3,4,5-tetrahydrodipicolinate => 2,3,4,5-Tetrahydrodipicolinate. 2,3,4,5-Tetrahydrodipicolinate + NADP+ + H2O <=> (2S,4S)-4-Hydroxy-2,3,4,5-tetrahydrodipicolinate + NADPH + H+ (R04199, EC 1.17.1.8). Catalysed by 4-hydroxy-tetrahydrodipicolinate reductase: AO498_06625.

Other genes on the map:
  AO498_04430: aspartate-semialdehyde dehydrogenase [K00133; EC 1.2.1.11]

The pathway described above: Monobactam biosynthesis - Algoriphagus sanaruensis
KEGG pathway alm00261
Class: Metabolism > Biosynthesis of other secondary metabolites

Monobactams are beta-lactam antibiotics containing a monocyclic beta-lactam nucleus, which is structurally different from penicillin and cephalosporin core structures with another fused ring. This diagram shows biosynthesis of nocardicin A, a naturally occurring monobactam, via the pentapeptide formed by condensation of L-4-hydroxyphenylglycine (L-pHPG), L-arginine and L-serine. Other naturally occurring monobactams are also shown but the biosynthetic pathway is not yet fully characterized. Sulfazecin and other 3-aminomonobactamic acid derivatives are derived from serine or threonine, and tabtoxinine-beta-lactam is a phytotoxin. Aztreonam, a synthetic monobactam originally isolated as SQ 26,180 from Chromobacterium violaceum, is the first clinically used monobactam.
